1-deoxy-D-xylulose 5-phosphate biosynthesis in Niallia nealsonii

Class: Metabolic intermediate biosynthesis. Proteins placed by automatic annotation (unreviewed entries).

Sub-pathway: 1-deoxy-D-xylulose 5-phosphate from D-glyceraldehyde 3-phosphate and pyruvate
Step 1 of 1: 1-deoxy-D-xylulose-5-phosphate synthase (EC 2.2.1.7). Genes: dxs (CWS01_00135, A0A2N0Z838)
  D-glyceraldehyde 3-phosphate + pyruvate + H(+) = 1-deoxy-D-xylulose 5-phosphate + CO2 [RHEA:12605]
